DNA IR-double strand breaks and cellular response via ATM (part 1 of 3)
Pan troglodytes pathway, WikiPathways WP3959
This pathway was inferred from Homo sapiens pathway WP3959.gpml (WP3959_r141129) with a 94.0% conversion rate.
Classified as: disease of cellular proliferation; altered double-strand DNA repair pathway; altered programmed cell death pathway; pathway pertinent to DNA replication and repair, cell cycle, maintenance of genomic integrity, RNA and protein biosynthesis

Wide-ranging correlations are found between the initial physical features of radiation exposure and the possibility of biological consequences. These persist even with the chain of physical, chemical and biological processes that eliminate the majority of the early damage.

Ionizing radiations (IRs) generate hundreds of different simple chemical products in DNA as well multitudes of clustered combinations. The simple products, including single-strand breaks (SSBs), tend to correlate poorly with biological effectiveness. However, when IR produce double-strand breaks (DSBs) in DNA it comes a large rise in relative biological response to cellular damage. In general terms, IRs produce a wide variety of DNA lesions and DSBs are considered to be the major actor responsible for cell death. If unrepaired or improperly repaired, DSBs contribute to chromosomal aberrations, which may lead to human disorders including cancer. The accurate preservation of chromosome continuity in human cells during either DNA replication or repair is critical for preventing the conversion of normal cells to an oncogenic status.

The production of DSBs can be quantified by biochemical techniques, e.g., pulsed field gel electrophoresis (PFGE) and cell imaging, either globally or damage specific, through immunostaining of marker proteins or recruitment of fluorescent proteins to the DNA breaks.

In vertebrate cells, the elimination of DSBs with minimal nucleotide sequence change involves the spatiotemporal orchestration of an apparently endless number of proteins ranging, according to their action, from the nucleotide level to nucleosome organization and chromosome architecture. DSBs trigger a multitude of post-translational modifications that alter both, catalytic activities and the specificity of protein interactions including: phosphorylation, methylation, ubiquitylation, acetylation, and SUMOylation, followed by the turnaround of these changes as repair has been completed.

In mammalian cells, the formation of DSBs initiates a massive global cellular response, either checkpoint signaling and repair or cell death (apoptosis). A major role is that of the MRN (MRE11/RAD50/NBS1) complex binding to DSBs and facilitating the activation of ATM (Ataxia Telangiectasia Mutated) protein, a key PI3K (Phosphatidylinositol 3-kinase) related kinase in the DNA damage response (DDR). At the break site, ATM autophosphorylates, allowing its activation and the following phosphorylation of several substrates in the surrounding chromatin.
The following pathway diagrams the early events of the cellular response after DSBs by IR through the activation of ATM in human cells.

How the pathway is wired (the order is not curated; it follows the arrows of the diagram):
1. RAD50 [nucleus] catalyses MRE11:RAD50:NBN complex
2. MRE11:RAD50:NBN complex -> [DNA repair] (dashed line)
3. MRE11:RAD50:NBN complex stimulates ATM [nucleus] (PMID 15064416)
4. MRE11:RAD50:NBN complex -> [Damage processing] (dashed line)
5. ATM [nucleus] stimulates DCLRE1C [nucleus] (PMID 15468306, 15456891)
6. ATM [nucleus] stimulates RAD17 [nucleus] (PMID 11418864, 11687627)
7. ATM [nucleus] stimulates RAD9A [nucleus] (PMID 11278446)
8. ATM [nucleus] stimulates TERF2 [nucleus] (PMID 16223874)
9. ATM [nucleus] stimulates NABP2 [nucleus] (PMID 18449195)
10. ATM [nucleus] stimulates FANCD2 [nucleus] (PMID 12612651)
11. ATM [nucleus] -| UPF1 [nucleus] (PMID 18158334)
12. ATM [nucleus] stimulates SMC3 [nucleus] (PMID 18442975)
13. ATM [nucleus] -> ATM (dashed line; PMID 20932475)
14. ATM [nucleus] stimulates NBN [nucleus] (PMID 12861053, 12814430)
15. ATM [nucleus] stimulates SMC1A [nucleus] (PMID 11877376)
16. ATM [nucleus] stimulates RIF1 (PMID 18077418, 15342490)
17. ATM [nucleus] stimulates CHEK2 [nucleus] (PMID 10973490, 9836640, 11298456)
18. ATM [nucleus] stimulates H2AX [nucleus] (PMID 16531125, 18285803)
19. ATM [nucleus] stimulates ATF2 [nucleus] (PMID 15916964)
20. ATM [nucleus] stimulates CHEK1 [nucleus] (PMID 17525332, 11252893)
21. ATM [nucleus] stimulates MDC1 [nucleus] (PMID 18006705)
22. ATM [nucleus] stimulates E2F1 [nucleus] (stimulated by MCPH1 [nucleus]; PMID 11459832, 18660752)
23. ATM [nucleus] stimulates BRCA1 [nucleus] (stimulated by MCPH1 [nucleus]; PMID 11278964, 1055055)
24. ATM [nucleus] stimulates ABL1 [nucleus] (PMID 9168116, 15686624)
25. ATM [nucleus] stimulates RASSF1 (PMID 19962312)
26. ATM [nucleus] stimulates TP53 [nucleus] (SPIKE 00006; PMID 9733514, 9733515, 9843217)
27. ATM [nucleus] -| MDM2 [nucleus] (PMID 11331603, 10611322)
28. ATM [nucleus] stimulates PRKDC [nucleus] (PMID 17189255)
29. ATM [nucleus] -| EXO1 [nucleus] (PMID 20019063)
30. ATM [nucleus] -| TRIM28 [nucleus] (PMID 17942393, 20424263)
31. DCLRE1C [nucleus] -> [DNA repair] (dashed line; PMID 15811628, 15936993)
32. RAD17 [nucleus] -> [Cell cycle checkpoint activation] (dashed line; PMID 11687627, 15538388, 15235112)
33. RAD9A [nucleus] -> [Cell cycle checkpoint activation] (dashed line; PMID 10713044, 21659603)
34. TERF2 [nucleus] -> [DNA repair] (dashed line; PMID 20655466)
35. NABP2 [nucleus] -> [DNA repair] (dashed line; PMID 19605351, 19683501)
36. NABP2 [nucleus] -> [G2/M-phase checkpoint] (dashed line)
37. FANCD2 [nucleus] -> 2xBRCA2 complex (dashed line)
38. 2xBRCA2 complex -> [DNA repair] (dashed line)
39. UPF1 [nucleus] -> [mRNA nonsense-mediated decay (NMD)] (dashed line; PMID 21145460, 11163187, 10999600)
40. SMC3 [nucleus] catalyses Cohesin [nucleus] (PMID 20634189, 16810316, 21699228, 17273969)
41. Cohesin [nucleus] -> [Intra-S-phase checkpoint mediated arrest of cell cycle progression] (dashed line; PMID 16810316)
42. ATM modifies TRAF6 (PMID 21872579, 20932475)
43. TRAF6 -> ATM:TRAF6 complex
44. ATM:TRAF6 complex -> [NFkB activation] (dashed line; PMID 20932475, 21245467)
45. [NFkB activation] -> [Cell survival] (dashed line)
46. NBN [nucleus] -> MRE11:RAD50:NBN complex (dashed line)
47. NBN [nucleus] catalyses MRE11:RAD50:NBN complex
48. SMC1A [nucleus] catalyses Cohesin [nucleus] (PMID 18832153, 11877376, 21056556)
49. RIF1 -> [Intra-S-phase checkpoint mediated arrest of cell cycle progression] (dashed line; PMID 15342490)
50. CHEK2 [nucleus] stimulates BRCA1 [nucleus] (PMID 10724175)
51. CHEK2 [nucleus] -| CDC25C [nucleus] (PMID 10681541)
52. BRCA1 [nucleus] -| ABL1 [nucleus] (PMID 12919958)
53. BRCA1 [nucleus] -> [G2/M-phase checkpoint] (dashed line; PMID 11836499)
54. ABL1 [nucleus] -| PRKDC [nucleus] (PMID 9295282, 9109492, 15686624)
55. PRKDC [nucleus] -| TRIM28 [nucleus] (PMID 19444312)
56. PRKDC [nucleus] -> [Damage processing] (dashed line; PMID 14734805, 9435225, 9679063)
57. CDC25C [nucleus] -> [M-Phase progression] (dashed line; PMID 8119945)
58. H2AX [nucleus] -> MCPH1 [nucleus] (dashed line)
59. H2AX [nucleus] catalyses H2AX:MDC1 complex
60. H2AX [nucleus] stimulates MDC1 [nucleus] (PMID 12607005)
61. H2AX [nucleus] stimulates MCPH1 [nucleus] (PMID 17599047)
62. MCPH1 [nucleus] -> [DNA repair] (dashed line; PMID 12046007, 15220350, 15199523)
63. H2AX:MDC1 complex -> RNF8 [nucleus] (dashed line; PMID 18001824)
64. H2AX:MDC1 complex stimulates BLM [nucleus] + DNA DSBs [nucleus] (PMID 18644834)
65. H2AX:MDC1 complex stimulates NBN [nucleus] (PMID 17963495)
66. H2AX:MDC1 complex stimulates ACTL6A:KAT5 complex (PMID 16904321)
67. H2AX:MDC1 complex -> ACTL6A:KAT5 complex (dashed line; PMID 16904321)
68. RNF8 [nucleus] -> [DNA repair] (dashed line; PMID 18001824, 19203579, 18006705, 18001825, 21857671)
69. BLM [nucleus] -> [DNA repair] (dashed line; PMID 12019152)
70. BLM [nucleus] stimulates TP53 [nucleus] (PMID 15806145)
71. TP53 [nucleus] -| CDC25C [nucleus] (PMID 18431400)
72. TP53 [nucleus] is required for PCNA [nucleus] (PMID 7915517)
73. PCNA [nucleus] -> DNA polymerase delta tetramer [nucleus] (dashed line; PMID 9038370)
74. DNA polymerase delta tetramer [nucleus] -> [Damage processing] (dashed line)
75. ACTL6A:KAT5 complex -> [DNA repair] (dashed line)
76. ACTL6A:KAT5 complex stimulates ATM [nucleus] (PMID 17923702)
77. MDC1 [nucleus] stimulates RNF8 [nucleus] (PMID 18001824)
78. MDC1 [nucleus] catalyses H2AX:MDC1 complex (PMID 15201865, 16377563)
79. MDC1 [nucleus] stimulates TP53BP1 [nucleus] (PMID 16009723)
80. TP53BP1 [nucleus] stimulates TP53 [nucleus] (PMID 17634560)
81. MCPH1 [nucleus] stimulates TP53BP1 [nucleus]
82. ATF2 [nucleus] -> MRE11:RAD50:NBN complex (dashed line)
83. ATF2 [nucleus] -> [Intra-S-phase checkpoint mediated arrest of cell cycle progression] (dashed line)
84. CHEK1 [nucleus] stimulates RAD51 [nucleus] (PMID 18285803)
85. CHEK1 [nucleus] -| CDC25C [nucleus] (PMID 10681541)
86. RAD51 [nucleus] stimulates RAD52 [nucleus] (PMID 10448035)
87. RAD52 [nucleus] -> [DNA repair] (dashed line)
88. RAD52 [nucleus] stimulates RAD51 [nucleus] (PMID 10448035)
89. E2F1 [nucleus] stimulates RAD51 [nucleus] (PMID 16223874)
90. E2F1 [nucleus] stimulates BRCA1 [nucleus] (stimulated by MCPH1 [nucleus]; PMID 18660752, 18319725)
91. E2F1 [nucleus] stimulates TP73 [nucleus] (PMID 11988839, 17488475)
92. TP73 [nucleus] -> [Apoptosis] (dashed line; PMID 18174154, 10203277)
93. RASSF1 stimulates STK3 (PMID 19962312, 17889669, 21199877)
94. STK3 stimulates LATS1 (PMID 15688006)
95. LATS1 stimulates YAP1 (PMID 18158288)
96. YAP1 stimulates TP73 [nucleus] (PMID 19788416, 17889669)
97. MDM2 [nucleus] -| KAT5 [nucleus] (PMID 16904321)
98. MDM2 [nucleus] -| TP53 [nucleus] (stimulated by TRIM28 [nucleus]; PMID 12167711, 15364927, 15838523, 20639885, 19579266)
99. MDM2 [nucleus] catalyses MDM2:ARF (CDKN2A) complex (PMID 16915296)
100. KAT5 [nucleus] stimulates ATM [nucleus] (PMID 16141325)
101. KAT5 [nucleus] catalyses ACTL6A:KAT5 complex
102. MDM2:ARF (CDKN2A) complex stimulates TP53 [nucleus] (PMID 16915296)
103. EXO1 [nucleus] -> [Damage processing] (dashed line; PMID 14636568, 11809771, 14676842)
104. DNA DSBs [nucleus] stimulates PARP1 [nucleus]
105. DNA DSBs [nucleus] is required for ATM [nucleus] (PMID 11454856, 10464290)
106. DNA DSBs [nucleus] stimulates H2AX [nucleus] (PMID 16288057)
107. PARP1 [nucleus] stimulates MRE11 [nucleus] (PMID 18025084)
108. PARP1 [nucleus] stimulates ATM [nucleus] (PMID 17459151, 18025084, 17428792)
109. MRE11 [nucleus] catalyses MRE11:RAD50:NBN complex
110. BRCA2 [nucleus] catalyses 2xBRCA2 complex
111. ATR [nucleus] stimulates FANCD2 [nucleus] (dashed line; PMID 16943440)
112. ATR [nucleus] stimulates CHEK1 [nucleus] (dashed line; PMID 10859164, 11090622, 15279789, 16431910, 12781359, 12766152, 16360315, 11390642, 15272308)
113. ATR [nucleus] stimulates BRCA1 [nucleus] (dashed line; PMID 12773400, 17478428, 20936109)
114. P (ATM) stimulates BID (PMID 16122425, 18662573, 16122426)
115. BID -> [Cell cycle checkpoint activation] (dashed line; PMID 14583606)
116. BID stimulates BAK1 (PMID 10950869)
117. BID -> BAX [mitochondria] (dashed line; PMID 15574335)
118. BAK1 -> [Apoptosis] (dashed line; PMID 17157251, 8521816)
119. BAX [mitochondria] stimulates APAF1 (PMID 11709054)
120. APAF1 modifies CASP9 (PMID 9488720, 9922454)
121. CASP9 => APAF1:CASP9 complex
122. APAF1:CASP9 complex stimulates CASP3 (PMID 9390557)
123. CASP3 -> [Apoptosis] (dashed line; PMID 10608812, 9660939, 11931755, 9351817, 10672017, 11053413, 7596430, 9751706)
124. ACTL6A [nucleus] stimulates ATM [nucleus] (PMID 16141325)
125. ACTL6A [nucleus] catalyses ACTL6A:KAT5 complex
126. CDK5 [nucleus] stimulates ATM [nucleus] (PMID 19151707)
127. HSF1 [nucleus] stimulates PRKDC [nucleus] (PMID 12919958)
128. ARF (CDKN2A) [nucleus] catalyses MDM2:ARF (CDKN2A) complex (PMID 16915296)
129. ARF (CDKN2A) [nucleus] -> [Cell cycle arrest at G1 & G2] (dashed line)

Members (54): ATR, MCPH1, TP73, RAD51, BAX, ATM, E2F1, EXO1, KAT5, TP53BP1, STK3, RASSF1, SMC3, PRKDC, MRE11, PCNA, HSF1, MDC1, ACTL6A, CHEK1, APAF1, TP53, DCLRE1C, TRAF6, TERF2, UPF1, CASP9, CDK5, MDM2, BLM, RAD50, NBN, RAD52, NABP2, RAD17, BAK1, PARP1, BRCA2, CHEK2, TRIM28, SMC1A, LATS1, BRCA1, BID, RAD9A, H2AX, CASP3, RNF8, RIF1, CDC25C, ABL1, ATF2, YAP1, FANCD2

Linked pathways: Apoptosis; mRNA nonsense-mediated decay (NMD); M-Phase progression; Intra-S-phase checkpoint mediated arrest of cell cycle progression; NFkB activation; DNA repair; Cell cycle checkpoint activation; G2/M-phase checkpoint; Damage processing; Cell survival; Cell cycle arrest at G1 & G2
Diagram labels: Legend; Translocation path; Relation to path; Relation to path (intermediate steps not shown); Path to process; Stimulation path; Inhibition path; Intermediate paths not shown; Member of the group; ATM-TRAF6-cIAP1 module; MRN complex; NuA4 complex; ARF-MD2M complex
Notes on components:
- ATR: From Pathway: SPIKE 00003
- KAT5: Q92993 is the catalytic subunit of the NuA4 histone acetyltransferase complex.
Literature for components:
- MCPH1: PMID 12046007, 15199523, 15220350
- TP73: PMID 10203277, 18174154, 9802988, 10362363
- RAD51: PMID 26253028, 20413593, 12205100, 18417535
- BAX: PMID 8358790, 10228148, 11106734, 18948948
- E2F1: PMID 8964493, 7958836, 7969176, 8170954, 7838523, 12717439
- EXO1: PMID 9685493, 10364235, 11809771, 11842105
- KAT5: PMID 16141325, 14966270, 15310756
- TP53BP1: PMID 11331310, 12364621, 17553757, 12447382, 12697768, 12824158
- STK3: PMID 21104395, 21199877, 20212043, 19525978, 16930133, 15618521, 8566796
- RASSF1: PMID 21199877, 18566590, 16510573, 15949439, 14743218, 12024041, 11333291
- SMC3: PMID 11076961, 19907496, 19629043, 23361318
- PRKDC: PMID 9435225, 14734805, 7671312, 7594449
- MRE11: PMID 15064416, 11741547, 9705271, 9651580
- PCNA: PMID 2882507, 2565339, 17115032
- HSF1: PMID 16278218, 11583998, 9121459, 8946918, 11447121
- MDC1: PMID 14695167, 12607003, 15201865, 15377652
- ACTL6A: PMID 14966270
- CHEK1: PMID 18317453, 18510930, 15650047, 15659650, 14988723, 14559997, 12676925, 12676583, 11821419, 9278511
- [Apoptosis]: PMID 14634621, 14561771, 4561027, 15218528
- APAF1: PMID 9267021, 10364241, 11389439, 12149244
- TP53: PMID 4006916, 2946935, 3025664, 8632903
- DCLRE1C: PMID 15936993, 15811628, 15456891, 15574327, 15468306, 15071507, 11336668
- [mRNA nonsense-mediated decay (NMD)]: PMID 21042587, 21149266, 23083810, 23467123
- TRAF6: PMID 12140561, 11057907, 8837778
- TERF2: PMID 9476899, 16166375, 20655466
- UPF1: PMID 11163187, 10999600, 19556969
- CASP9: PMID 9812896, 12782307, 16689829, 17899380
- CDK5: PMID 24235147, 21044075, 20826806, 17611284, 17591690, 20061803
- MDM2: PMID 15315825, 9450543, 10722742
- [Intra-S-phase checkpoint mediated arrest of cell cycle progression]: PMID 23333306
- BLM: PMID 7585968, 9388480, 11916980
- Cohesin: PMID 11076961, 11877376, 16438930, 17102637, 19468298, 19629043
- RAD50: PMID 12384589, 11741547, 10888888, 9651580
- MCPH1: PMID 15220350, 16479174, 22139841, 22154951, 22908299
- RAD52: PMID 21804533, 19338310, 12883740, 12750383, 12370410, 12191481, 17525332, 12379650, 10673031, 7526206, 7774019
- NABP2: PMID 18449195, 19605351, 19683501
- RAD17: PMID 15235112, 15538388, 14500819, 11687627, 11418864, 10208430
- BAK1: PMID 7715730, 7715731, 8521816
- PARP1: PMID 27257257, 23230272, 18172500
- CHEK2: PMID 10097108, 9889122, 15279791, 17715138, 18317453
- TRIM28: PMID 8769649, 17178852, 16862143, 17704056, 20858735
- SMC1A: PMID 11877377, 12199140, 15640246, 18832153, 23638217
- LATS1: PMID 18158288, 15220930, 15122335
- BRCA1: PMID 11836499, 23680151, 20364141, 7545954, 7939630, 12215251, 23200932, 23747889, 23802008, 23519070, 23388117, 22991823, 22522501
- ARF (CDKN2A): PMID 18305112, 15989956, 15567177, 15361825, 14636574, 11314011, 11314038
- ATM: PMID 9735376, 9363685, 8589678, 8665503, 9199932, 7792600, 8521392, 8969240, 9050866
- BID: PMID 16582605, 12207176, 8918887
- RAD9A: PMID 23788429, 20305300
- H2AX: PMID 22704343, 20493860, 19707781, 18804552, 17622968, 12963833
- [DNA repair]: PMID 22743550, 21737170, 21329706, 20004154, 7488937
- CASP3: PMID 7983002, 15003516, 9045680, 11550094, 11931755, 12576443
- RNF8: PMID 18001824, 21857671, 18001825
- RIF1: PMID 15342490, 15583028, 19483192
- [Cell cycle checkpoint activation]: PMID 20515729, 20006736, 16903208, 21963855, 22083606
- [G2/M-phase checkpoint]: PMID 7606819, 9052673, 17088560
- DNA polymerase delta tetramer: PMID 9518481, 16464007
- CDC25C: PMID 2195549, 12857880, 17097061
- ABL1: PMID 9037071, 11114745, 15686624, 20841568
- ATF2: PMID 22260696, 18677098, 17935492
- YAP1: PMID 25778702, 21364637, 18280240, 17974916
- FANCD2: PMID 19465921, 15650050, 15671039, 15454491, 15377654, 15115758, 15314022, 12086603, 12239151, 11239454
References:
- Hisanaga S et al. (2010) Regulation and role of cyclin-dependent kinase activity in neuronal survival and death. J Neurochem. PMID 21044075
- Lin, WC et al. (2001) Selective induction of E2F1 in response to DNA damage, mediated by ATM-dependent phosphorylation. Genes Dev. PMID 11459832
- Yang X et al. (2004) LATS1 tumour suppressor affects cytokinesis by inhibiting LIMK1. Nat Cell Biol. PMID 15220930
- Taniguchi T et al. (2002) S-phase-specific interaction of the Fanconi anemia protein, FANCD2, with BRCA1 and RAD51. Blood. PMID 12239151
- Burbee DG et al. (2001) Epigenetic inactivation of RASSF1A in lung and breast cancers and malignant phenotype suppression. J Natl Cancer Inst. PMID 11333291
- Mladenov E et al. (2011) Induction and repair of DNA double strand breaks: the increasing spectrum of non-homologous end joining pathways. Mutat Res. PMID 21329706
- Bradley MO (1981) Double-strand breaks in DNA caused by repair of damage due to ultraviolet light. J Supramol Struct Cell Biochem. PMID 6273595
- Shivakumar L et al. (2002) The RASSF1A tumor suppressor blocks cell cycle progression and inhibits cyclin D1 accumulation. Mol Cell Biol. PMID 12024041
- Deng L et al. (2000) Activation of the IkappaB kinase complex by TRAF6 requires a dimeric ubiquitin-conjugating enzyme complex and a unique polyubiquitin chain. Cell. PMID 11057907
- Moldoveanu T et al. (2006) The X-ray structure of a BAK homodimer reveals an inhibitory zinc binding site. Mol Cell. PMID 17157251
- Suzuki K et al. (1999) Recruitment of ATM protein to double strand DNA irradiated with ionizing radiation. J Biol Chem. PMID 10464290
- Tian B et al. (2009) Phosphorylation of ATM by Cdk5 mediates DNA damage signalling and regulates neuronal death. Nat Cell Biol. PMID 19151707
- Kolas NK et al. (2007) Orchestration of the DNA-damage response by the RNF8 ubiquitin ligase. Science. PMID 18006705
- Pützer BM (2007) E2F1 death pathways as targets for cancer therapy. J Cell Mol Med. PMID 17488475
- Kass EM et al. (2007) Stability of checkpoint kinase 2 is regulated via phosphorylation at serine 456. J Biol Chem. PMID 17715138
- Stokes MP et al. (2007) Profiling of UV-induced ATM/ATR signaling pathways. Proc Natl Acad Sci U S A. PMID 18077418
- Kamer I et al. (2005) Proapoptotic BID is an ATM effector in the DNA-damage response. Cell. PMID 16122426
- Ye H et al. (2002) Distinct molecular mechanism for initiating TRAF6 signalling. Nature. PMID 12140561
- Wang J et al. (2005) Artemis deficiency confers a DNA double-strand break repair defect and Artemis phosphorylation status is altered by DNA damage and cell cycle progression. DNA Repair (Amst). PMID 15811628
- Post S et al. (2001) Phosphorylation of serines 635 and 645 of human Rad17 is cell cycle regulated and is required for G(1)/S checkpoint activation in response to DNA damage. Proc Natl Acad Sci U S A. PMID 11687627
- Huang J et al. (2009) SOSS complexes participate in the maintenance of genomic stability. Mol Cell. PMID 19683501
- Sage JM et al. (2010) Discovery of a novel function for human Rad51: maintenance of the mitochondrial genome. J Biol Chem. PMID 20413593
- Kharbanda S et al. . PMID 9109492
- Kao J et al. (2006) gamma-H2AX as a therapeutic target for improving the efficacy of radiation therapy. Curr Cancer Drug Targets. PMID 16712457
- Pan G et al. (1998) Caspase-9, Bcl-XL, and Apaf-1 form a ternary complex. J Biol Chem. PMID 9488720
- Cao Z et al. (1996) TRAF6 is a signal transducer for interleukin-1. Nature. PMID 8837778
- Taleei R et al. . PMID 25813721
- Firsanov DV et al. (2011) H2AX phosphorylation at the sites of DNA double-strand breaks in cultivated mammalian cells and tissues. Clin Epigenetics. PMID 22704343
- Yavuzer U et al. (1998) DNA end-independent activation of DNA-PK mediated via association with the DNA-binding protein C1D. Genes Dev. PMID 9679063
- Huen MS et al. (2007) RNF8 transduces the DNA-damage signal via histone ubiquitylation and checkpoint protein assembly. Cell. PMID 18001825
- Zhu XD et al. (2000) Cell-cycle-regulated association of RAD50/MRE11/NBS1 with TRF2 and human telomeres. Nat Genet. PMID 10888888
- Kaelin WG Jr (1999) The emerging p53 gene family. J Natl Cancer Inst. PMID 10203277
- Silverman J et al. (2004) Human Rif1, ortholog of a yeast telomeric protein, is regulated by ATM and 53BP1 and functions in the S-phase checkpoint. Genes Dev. PMID 15342490
- Song MS et al. (2004) The tumour suppressor RASSF1A regulates mitosis by inhibiting the APC-Cdc20 complex. Nat Cell Biol. PMID 14743218
- Kurumizaka H et al. (1999) Human Rad51 amino acid residues required for Rad52 binding. J Mol Biol. PMID 10448035
- Kagawa W et al. (2002) Crystal structure of the homologous-pairing domain from the human Rad52 recombinase in the undecameric form. Mol Cell. PMID 12191481
- Rappold I et al. (2001) Tumor suppressor p53 binding protein 1 (53BP1) is involved in DNA damage-signaling pathways. J Cell Biol. PMID 11331310
- Kumagai A et al. (2000) Claspin, a novel protein required for the activation of Chk1 during a DNA replication checkpoint response in Xenopus egg extracts. Mol Cell. PMID 11090622
- Ryu MJ et al. (2006) Direct interaction between cohesin complex and DNA replication machinery. Biochem Biophys Res Commun. PMID 16438930
- Wang, JY (2000) Regulation of cell death by the Abl tyrosine kinase. Oncogene. PMID 11114745
- Thompson LH (2012) Recognition, signaling, and repair of DNA double-strand breaks produced by ionizing radiation in mammalian cells: the molecular choreography. Mutat Res. PMID 22743550
- van Steensel B et al. (1998) TRF2 protects human telomeres from end-to-end fusions. Cell. PMID 9476899
- Wei MC et al. (2000) tBID, a membrane-targeted death ligand, oligomerizes BAK to release cytochrome c. Genes Dev. PMID 10950869
- Riches LC et al. (2008) Early events in the mammalian response to DNA double-strand breaks. Mutagenesis. PMID 18644834
- Schuler M et al. (2001) Mechanisms of p53-dependent apoptosis. Biochem Soc Trans. PMID 11709054
- Smits VA et al. (2010) Mechanisms of ATR-mediated checkpoint signalling. Front Biosci (Landmark Ed). PMID 20515729
- Zou H et al. (1997) Apaf-1, a human protein homologous to C. elegans CED-4, participates in cytochrome c-dependent activation of caspase-3. Cell. PMID 9267021
- Matallanas D et al. (2007) RASSF1A elicits apoptosis through an MST2 pathway directing proapoptotic transcription by the p73 tumor suppressor protein. Mol Cell. PMID 17889669
- Honda M et al. (2011) Tyrosine phosphorylation enhances RAD52-mediated annealing by modulating its DNA binding. EMBO J. PMID 21804533
- Goodhead DT (1994) Initial events in the cellular effects of ionizing radiations: clustered damage in DNA. Int J Radiat Biol. PMID 7905912
- Ding C et al. (2011) Quantitative analysis of cohesin complex stoichiometry and SMC3 modification-dependent protein interactions. J Proteome Res. PMID 21699228
- Wang X et al. (2006) Phosphorylation of HSF1 by MAPK-activated protein kinase 2 on serine 121, inhibits transcriptional activity and promotes HSP90 binding. J Biol Chem. PMID 16278218
- Kwak Y et al. (2013) Cyclin-dependent kinase 5 (Cdk5) regulates the function of CLOCK protein by direct phosphorylation. J Biol Chem. PMID 24235147
- Doyon Y et al. (2004) The highly conserved and multifunctional NuA4 HAT complex. Curr Opin Genet Dev. PMID 15196461
- DiTullio RA Jr et al. (2002) 53BP1 functions in an ATM-dependent checkpoint pathway that is constitutively activated in human cancer. Nat Cell Biol. PMID 12447382
- Oh HJ et al. (2006) Role of the tumor suppressor RASSF1A in Mst1-mediated apoptosis. Cancer Res. PMID 16510573
- Garcia-Cruz R et al. (2010) Dynamics of cohesin proteins REC8, STAG3, SMC1 beta and SMC3 are consistent with a role in sister chromatid cohesion during meiosis in human oocytes. Hum Reprod. PMID 20634189
- Shao Z et al. (2012) Specific recognition of phosphorylated tail of H2AX by the tandem BRCT domains of MCPH1 revealed by complex structure. J. Struct. Biol.. PMID 22154951
- Liu Q et al. (2000) Chk1 is an essential kinase that is regulated by Atr and required for the G(2)/M DNA damage checkpoint. Genes Dev. PMID 10859164
- Xiao Z et al. (2003) Chk1 mediates S and G2 arrests through Cdc25A degradation in response to DNA-damaging agents. J Biol Chem. PMID 12676925
- Guerrero AD et al. (2008) Delineation of the caspase-9 signaling cascade. Apoptosis. PMID 17899380
- Park JY et al. (2008) Identification of a novel human Rad51 variant that promotes DNA strand exchange. Nucleic Acids Res. PMID 18417535
- Ayrault O et al. (2004) Human Arf tumor suppressor specifically interacts with chromatin containing the promoter of rRNA genes. Oncogene. PMID 15361825
- Blattner C et al. (Mol Cell Biol) Hypophosphorylation of Mdm2 augments p53 stability. 2002. PMID 12167711
- Li X et al. (2010) SUMOylation of the transcriptional co-repressor KAP1 is regulated by the serine and threonine phosphatase PP1. Sci Signal. PMID 20424263
- Platzer M et al. (1997) Ataxia-telangiectasia locus: sequence analysis of 184 kb of human genomic DNA containing the entire ATM gene. Genome Res. PMID 9199932
- Jackson P et al. (1994) Transcriptional regulation of the PCNA promoter by p53. Biochem Biophys Res Commun. PMID 7915517
- Gozdecka M et al. (2012) The roles of ATF2 (activating transcription factor 2) in tumorigenesis. Biochem Soc Trans. PMID 22260696
- Stucki M et al. (2006) gammaH2AX and MDC1: anchoring the DNA-damage-response machinery to broken chromosomes. DNA Repair (Amst). PMID 16531125
- Sidi S et al. (2008) Chk1 suppresses a caspase-2 apoptotic response to DNA damage that bypasses p53, Bcl-2, and caspase-3. Cell. PMID 18510930
- Sadhu K et al. (1990) Human homolog of fission yeast cdc25 mitotic inducer is predominantly expressed in G2. Proc Natl Acad Sci USA. PMID 2195549
- Gilmore-Hebert M et al. (2010) Interactions of ErbB4 and Kap1 connect the growth factor and DNA damage response pathways. Mol Cancer Res. PMID 20858735
- Wang K et al. (1996) BID: a novel BH3 domain-only death aponist. Genes Dev.. PMID 8918887
- Xu M et al. (1994) Cyclin A/CDK2 binds directly to E2F-1 and inhibits the DNA-binding activity of E2F-1/DP-1 by phosphorylation. Mol Cel Biol. PMID 7969176
- Tsao CC et al. (2004) Interaction between human MCM7 and Rad17 proteins is required for replication checkpoint signaling. EMBO J. PMID 15538388
- Montes de Oca R et al. (2005) Regulated interaction of the Fanconi anemia protein, FANCD2, with chromatin. Blood. PMID 15454491
- Noll A et al. (2006) The mitotic phosphatase cdc25C at the Golgi apparatus. Biochem Biophys Res Commun. PMID 17097061
- Trujillo KM et al. (1998) Nuclease activities in a complex of human recombination and DNA repair factors Rad50, Mre11, and p95. J Biol Chem. PMID 9705271
- Wang C et al. (2007) Regulation of E2F1 function by the nuclear corepressor KAP1. J Biol Chem. PMID 17704056
- Itahana K et al. (2003) Tumor suppressor ARF degrades B23, a nucleolar protein involved in ribosome biogenesis and cell proliferation. Mol Cell. PMID 14636574
- Lee Bi BI et al. (2002) Molecular interactions of human Exo1 with DNA. Nucleic Acid Res. PMID 11842105
- Lu PY et al. (2009) NuA4 and SWR1-C: two chromatin-modifying complexes with overlapping functions and components. Biochem Cell Biol. PMID 19898529
- Genschel J et al. (2003) Mechanism of 5'-directed excision in human mismatch repair. Mol Cell. PMID 14636568
- Vilenchik MM et al. (2003) Endogenous DNA double-strand breaks: production, fidelity of repair, and induction of cancer. Proc Natl Acad Sci U S A. PMID 14566050